One subsystem of Gut microbiome atlas model msp_0851, a genome-scale metabolic model of unclassified Clostridiales Family XIII. Incertae Sedis (metagenomic species pangenome msp_0851): 9 reactions.
The model file names no subsystems; reactions are grouped by the subsystem or pathway that their identifiers have in BiGG, VMH, KEGG or MetaCyc, so a group may be only a fragment of its pathway.

reaction | equation | compartment | EC | gene rule | PMID
L-Tyrosine:2-oxoglutarate aminotransferase | 2-Oxoglutarate + L-Tyrosine <=> L-Glutamate + p-hydroxyphenylpyruvate | cytosol | 2.6.1.1, 2.6.1.1, 2.6.1.9, 2.6.1.5, 2.6.1.57, 2.6.1.9 | - | -
2-octaprenyl-6-hydroxyphenol methylase | S-Adenosyl-L-methionine + 2-Octaprenyl-6-hydroxyphenol => S-Adenosyl-homocysteine + H+ + 2-Octaprenyl-6-methoxyphenol | cytosol | 2.1.1.64 | - | -
3-demethylubiquinone-9 3-o-methyltransferase | S-Adenosyl-L-methionine + 2-Octaprenyl-3-methyl-5-hydroxy-6-methoxy-1,4-benzoquinone <=> S-Adenosyl-homocysteine + Ubiquinone-8 | cytosol | 2.1.1.64 | - | -
S-adenosyl-L-methionine:3-polyprenylcatechol 1-O-methyltransferase | S-Adenosyl-L-methionine + 3-Polyprenylcatechol <=> S-Adenosyl-homocysteine + 2-Polyprenyl-6-methoxyphenol | cytosol | 2.1.1.- | - | -
rxn03397 | S-Adenosyl-L-methionine + 2-Octaprenyl-6-methoxy-1,4-benzoquinone => S-Adenosyl-homocysteine + H+ + 2-Octaprenyl-3-methyl-6-methoxy-1,4-benzoquinone | cytosol | 2.1.1.- | - | -
rxn04674 | S-Adenosyl-L-methionine + Demethylphylloquinone => S-Adenosyl-homocysteine + H+ + Vitamin K1 | cytosol | 2.1.1.- | - | -
s-adenosylmethione:2-demethylmenaquinol methyltransferase | S-Adenosyl-L-methionine + H+ + 2dmmq7 => S-Adenosyl-homocysteine + mql7 | cytosol | 2.1.1.- | - | -
2-succinyl-5-enolpyruvyl-6-hydroxy-3-cyclohexene-1-carboxylate | 2-Oxoglutarate + H+ + Isochorismate => CO2 + 2-Succinyl-5-enolpyruvyl-6-hydroxy-3-cyclohexene-1-carboxylate | cytosol | 2.2.1.9 | - | -
2-succinyl-6-hydroxy-2,4-cyclohexadiene-1-carboxylate synthase | 2-Succinyl-5-enolpyruvyl-6-hydroxy-3-cyclohexene-1-carboxylate => Pyruvate + SHCHC | cytosol | 4.2.99.20 | - | -

Subsystem: Ubiquinone and other terpenoid-quinone biosynthesis